Acetyl-CoA biosynthesis in Pseudomonas saudiphocaensis

Class: Metabolic intermediate biosynthesis. Proteins placed by automatic annotation (unreviewed entries).

Sub-pathway: acetyl-CoA from acetate
Step 1 of 2: acetate kinase (EC 2.7.2.1). Genes: ackA (BN1079_03494, A0A078LY41)
  acetate + ATP = acetyl phosphate + ADP [RHEA:11352]
Step 2 of 2: phosphate acetyltransferase (EC 2.3.1.8). Genes: pta (BN1079_03493, A0A078LUK3)
  acetyl-CoA + phosphate = acetyl phosphate + CoA [RHEA:19521]
